# Veillonella orientalis S12025-13

Carbohydrate-active enzymes of this genome, by CAZy family (locus or protein name [GenBank protein]).
Taxonomy ID: 2682455
Lineage: cellular organisms; Bacteria; Bacillati; Bacillota; Negativicutes; Veillonellales; Veillonellaceae; Veillonella
Glycoside Hydrolases (GH) in 4 proteins; GlycosylTransferases (GT) in 22 proteins; Carbohydrate Esterases (CE) in 1 proteins

GH3 (2): VEIS1202513_18070 [BBU37286.1]; VEIS1202513_18460 [BBU37325.1]
GH18 (1): VEIS1202513_07150 [BBU36194.1]
GH23 (1): VEIS1202513_05290 [BBU36008.1]
GT2 (3): VEIS1202513_00220 [BBU35501.1]; VEIS1202513_09430 [BBU36422.1]; VEIS1202513_07980 [BBU36277.1]
GT4 (3): VEIS1202513_11460 [BBU36625.1]; VEIS1202513_00320 (RfaG) [BBU35511.1]; VEIS1202513_00240 (RfaK) [BBU35503.1]
GT9 (3): VEIS1202513_03780 [BBU35857.1]; VEIS1202513_10660 [BBU36545.1]; VEIS1202513_10650 [BBU36544.1]
GT19 (1): VEIS1202513_12850 (LpxB) [BBU36764.1]
GT26 (1): VEIS1202513_08010 [BBU36280.1]
GT28 (2): VEIS1202513_08670 [BBU36346.1]; VEIS1202513_04600 [BBU35939.1]
GT30 (1): VEIS1202513_12830 (KdtA) [BBU36762.1]
GT51 (2): VEIS1202513_08160 [BBU36295.1]; VEIS1202513_15550 [BBU37034.1]
GT111 (1): VEIS1202513_00310 [BBU35510.1]
GT119 (2): VEIS1202513_09810 [BBU36460.1]; VEIS1202513_03240 [BBU35803.1]
GT121 (3): VEIS1202513_10100 (IctB) [BBU36489.1]; VEIS1202513_00260 [BBU35505.1]; VEIS1202513_11450 [BBU36624.1]
CE11 (1): VEIS1202513_12890 (LpxC) [BBU36768.1]